RNA processing > RNA 3'-end processing > mRNA polyadenylation > Cleavage and Polyadenylation Specificity Factor (CPSF) complex > component CPSF160/Yhh1
Lonicera japonica, MapMan bin assignment (PLAZA 5.0)

Identifier: 16.3.1.2.1
Parent bin: RNA processing > RNA 3'-end processing > mRNA polyadenylation > Cleavage and Polyadenylation Specificity Factor (CPSF) complex

Genes assigned to this bin (1):
- Lj8C36G18
